Glycerophospholipid metabolism - Alteromonas marina
KEGG pathway amab00564
Organism: Alteromonas marina (Prokaryotes > Bacteria > other Gammaproteobacteria > Alteromonas)
The steps and any description are KEGG's general ones. This genome's genes are matched to them by orthology.
Only part of this genome's gene assignments is listed here.
Class: Metabolism > Lipid metabolism

## Phosphatidylethanolamine (PE) biosynthesis, PA => PS => PE (module M00093, complete in this genome)
1. Phosphatidate => CDP-diacylglycerol. CTP + Phosphatidate <=> Diphosphate + CDP-diacylglycerol (R01799, EC 2.7.7.41). Catalysed by phosphatidate cytidylyltransferase: ACI7YQ_04545.
2. CDP-diacylglycerol => Phosphatidylserine. CDP-diacylglycerol + L-Serine <=> CMP + Phosphatidylserine (R01800, EC 2.7.8.8). Catalysed by CDP-diacylglycerol---serine O-phosphatidyltransferase: pssA (ACI7YQ_12535).
3. Phosphatidylserine => Phosphatidylethanolamine. Phosphatidylserine <=> Phosphatidylethanolamine + CO2 (R02055, EC 4.1.1.65). Catalysed by phosphatidylserine decarboxylase: asd (ACI7YQ_02110).

## Further reactions
* 1,2-Diacyl-sn-glycerol => Phosphatidate. ATP + 1,2-Diacyl-sn-glycerol <=> ADP + Phosphatidate (R02240, EC 2.7.1.107). Catalysed by diacylglycerol kinase (ATP): ACI7YQ_03810, ACI7YQ_09800; diacylglycerol kinase (ATP): ACI7YQ_08880.
* Phosphatidylcholine => 1-Acyl-sn-glycero-3-phosphocholine. Phosphatidylcholine + H2O <=> 1-Acyl-sn-glycero-3-phosphocholine + Fatty acid (R01315, EC 3.1.1.4). Catalysed by phospholipase A1/A2: ACI7YQ_13040; TAG lipase / steryl ester hydrolase / phospholipase A2 / LPA acyltransferase: ACI7YQ_12155.
* Phosphatidylcholine => 2-Acyl-sn-glycero-3-phosphocholine. Phosphatidylcholine + H2O <=> 2-Acyl-sn-glycero-3-phosphocholine + Fatty acid (R01316, EC 3.1.1.32). Catalysed by phospholipase A1/A2: ACI7YQ_13040.
* sn-Glycero-3-phosphocholine => sn-Glycerol 3-phosphate + Choline. sn-Glycero-3-phosphocholine + H2O <=> Choline + sn-Glycerol 3-phosphate (R01030, EC 3.1.4.46). Catalysed by glycerophosphoryl diester phosphodiesterase: ACI7YQ_02100, glpQ (ACI7YQ_05715).
* sn-Glycerol 3-phosphate <=> Glycerone phosphate. sn-Glycerol 3-phosphate + NAD+ <=> Glycerone phosphate + NADH + H+ (R00842, EC 1.1.1.94). Catalysed by glycerol-3-phosphate dehydrogenase (NAD(P)+): gpsA (ACI7YQ_02065).
* 1-Acyl-sn-glycerol 3-phosphate => Phosphatidate. Phosphatidate + CoA <=> 1-Acyl-sn-glycerol 3-phosphate + Acyl-CoA (R02241, EC 2.3.1.51). Catalysed by 1-acyl-sn-glycerol-3-phosphate acyltransferase: ACI7YQ_15335; TAG lipase / steryl ester hydrolase / phospholipase A2 / LPA acyltransferase: ACI7YQ_12155.
* sn-Glycerol 3-phosphate <=> Glycerone phosphate. sn-Glycerol 3-phosphate + NADP+ <=> Glycerone phosphate + NADPH + H+ (R00844, EC 1.1.1.94). Catalysed by glycerol-3-phosphate dehydrogenase (NAD(P)+): gpsA.
* sn-Glycerol 3-phosphate <=> Glycerone phosphate. sn-Glycerol 3-phosphate + FAD <=> Glycerone phosphate + FADH2 (R00848, EC 1.1.5.3). Catalysed by glycerol-3-phosphate dehydrogenase: glpD (ACI7YQ_01175).
* sn-Glycerol 3-phosphate => 1-Acyl-sn-glycerol 3-phosphate. sn-Glycerol 3-phosphate + Acyl-CoA <=> 1-Acyl-sn-glycerol 3-phosphate + CoA (R00851, EC 2.3.1.15). Catalysed by glycerol-3-phosphate O-acyltransferase: plsB (ACI7YQ_19045).
* sn-Glycerol 3-phosphate => CDP-glycerol. CTP + sn-Glycerol 3-phosphate <=> Diphosphate + CDP-glycerol (R00856, EC 2.7.7.39). Catalysed by glycerol-3-phosphate cytidylyltransferase: ACI7YQ_04960.
* sn-Glycerol 3-phosphate => 1-Acyl-sn-glycerol 3-phosphate. Acyl phosphate + sn-Glycerol 3-phosphate <=> 1-Acyl-sn-glycerol 3-phosphate + Orthophosphate (R12241, EC 2.3.1.275). Catalysed by acyl phosphate:glycerol-3-phosphate acyltransferase: plsY (ACI7YQ_03110).
* Phosphatidylserine => 2-Acyl-sn-glycero-3-phosphoserine. Phosphatidylserine + H2O <=> 2-Acyl-sn-glycero-3-phosphoserine + Fatty acid (R04034, EC 3.1.1.32). Catalysed by phospholipase A1/A2: ACI7YQ_13040.
* Phosphatidylethanolamine => 1-Acyl-sn-glycero-3-phosphoethanolamine. Phosphatidylethanolamine + H2O <=> 1-Acyl-sn-glycero-3-phosphoethanolamine + Fatty acid (R02053, EC 3.1.1.4). Catalysed by phospholipase A1/A2: ACI7YQ_13040; TAG lipase / steryl ester hydrolase / phospholipase A2 / LPA acyltransferase: ACI7YQ_12155.
* sn-Glycero-3-phosphoethanolamine => Ethanolamine + sn-Glycerol 3-phosphate. sn-Glycero-3-phosphoethanolamine + H2O <=> Ethanolamine + sn-Glycerol 3-phosphate (R01470, EC 3.1.4.46). Catalysed by glycerophosphoryl diester phosphodiesterase: ACI7YQ_02100, glpQ.
* Phosphatidylethanolamine => 2-Acyl-sn-glycero-3-phosphoethanolamine. Phosphatidylethanolamine + H2O <=> 2-Acyl-sn-glycero-3-phosphoethanolamine + Fatty acid (R02054, EC 3.1.1.32). Catalysed by phospholipase A1/A2: ACI7YQ_13040.
* CDP-diacylglycerol => Phosphatidylglycerophosphate. CDP-diacylglycerol + sn-Glycerol 3-phosphate <=> CMP + Phosphatidylglycerophosphate (R01801, EC 2.7.8.5). Catalysed by CDP-diacylglycerol---glycerol-3-phosphate 3-phosphatidyltransferase: pgsA (ACI7YQ_10005).
* Phosphatidylglycerophosphate => Phosphatidylglycerol. Phosphatidylglycerophosphate + H2O <=> Phosphatidylglycerol + Orthophosphate (R02029, EC 3.1.3.27). Catalysed by phosphatidylglycerophosphatase A: ACI7YQ_12645.

## Other genes on the map
* ACI7YQ_02055: alpha/beta fold hydrolase [K01048; EC 3.1.1.5]

## Modules complete in this genome
* Phosphatidylethanolamine (PE) biosynthesis, PA => PS => PE (M00093)
